Chondroitin sulfate biosynthesis in Daphoenositta chrysoptera

Class: Glycan metabolism. Proteins placed by automatic annotation (unreviewed entries).

Member: protein xylosyltransferase (EC 2.4.2.26). Genes: Xylt1 (DAPCHR_R14075, A0A7K6F6Y6), Xylt2 (DAPCHR_R04887, A0A7K6G3I8)
  L-seryl-[protein] + UDP-alpha-D-xylose = 3-O-(beta-D-xylosyl)-L-seryl-[protein] + UDP + H(+) [RHEA:50192]
